Organism: Ligilactobacillus ceti DSM 22408. Proteins placed by automatic annotation (unreviewed entries).

Sub-pathway: FAD from FMN
Step 1 of 1: FAD synthase (EC 2.7.7.2); riboflavin kinase (EC 2.7.1.26). Genes: IV53_GL000594 (A0A0R2KMF0)
  FMN + ATP + H(+) = FAD + diphosphate [RHEA:17237]
  riboflavin + ATP = FMN + ADP + H(+) [RHEA:14357]

Pathway: FAD biosynthesis (cofactor biosynthesis) in Ligilactobacillus ceti DSM 22408.
